CTP biosynthesis via de novo pathway in Suttonella indologenes

Class: Pyrimidine metabolism. Proteins placed by automatic annotation (unreviewed entries).

Sub-pathway: UDP from UMP (UMPK route)
Step 1 of 1: UMP kinase (EC 2.7.4.22). Genes: pyrH (NCTC10717_01409, A0A380MXP4)
  UMP + ATP = UDP + ADP [RHEA:24400]

Sub-pathway: CTP from UDP
Step 2 of 2: CTP synthase (glutamine hydrolyzing) (EC 6.3.4.2). Genes: pyrG (NCTC10717_02312, A0A380N3Z8)
  UTP + L-glutamine + ATP + H2O = CTP + L-glutamate + ADP + phosphate + 2 H(+) [RHEA:26426]
  UTP + NH4(+) + ATP = CTP + ADP + phosphate + 2 H(+) [RHEA:16597]
  L-glutamine + H2O = L-glutamate + NH4(+) [RHEA:15889]
